Organism: Amycolatopsis pretoriensis. Proteins placed by automatic annotation (unreviewed entries).

Sub-pathway: GMP from XMP (L-Gln route)
Step 1 of 1: GMP synthase (glutamine-hydrolyzing) (EC 6.3.5.2). Genes: guaA (SAMN05421837_105805, A0A1H5R2F9)
  XMP + L-glutamine + ATP + H2O = GMP + L-glutamate + AMP + diphosphate + 2 H(+) [RHEA:11680]

Pathway: GMP biosynthesis (purine metabolism) in Amycolatopsis pretoriensis.
